Biotin biosynthesis in Vibrio viridaestus

Class: Cofactor biosynthesis. Proteins placed by automatic annotation (unreviewed entries).

Sub-pathway: 7,8-diaminononanoate from 8-amino-7-oxononanoate (SAM route)
Step 1 of 1: adenosylmethionine--8-amino-7-oxononanoate transaminase (EC 2.6.1.62). Genes: bioA (EES38_16635, A0A3N9U245)
  (8S)-8-amino-7-oxononanoate + S-adenosyl-L-methionine = S-adenosyl-4-methylsulfanyl-2-oxobutanoate + (7R,8S)-7,8-diammoniononanoate [RHEA:16861]

Sub-pathway: biotin from 7,8-diaminononanoate
Step 1 of 2: dethiobiotin synthase (EC 6.3.3.3). Genes: bioD (EES38_16610, A0A3N9TCU7)
  (7R,8S)-7,8-diammoniononanoate + CO2 + ATP = (4R,5S)-dethiobiotin + ADP + phosphate + 3 H(+) [RHEA:15805]
Step 2 of 2: biotin synthase (EC 2.8.1.6). Genes: bioB (EES38_16625, A0A3N9TDS7)
  (4R,5S)-dethiobiotin + (sulfur carrier)-SH + 2 reduced [2Fe-2S]-[ferredoxin] + 2 S-adenosyl-L-methionine = (sulfur carrier)-H + biotin + 2 5'-deoxyadenosine + 2 L-methionine + 2 oxidized [2Fe-2S]-[ferredoxin] [RHEA:22060]

Not placed at a step:
Member: malonyl-[acyl-carrier protein] O-methyltransferase (EC 2.1.1.197). Genes: bioC (EES38_16615, A0A3N9TYI0)
  malonyl-[ACP] + S-adenosyl-L-methionine = malonyl-[ACP] methyl ester + S-adenosyl-L-homocysteine [RHEA:17105]
Member: pimeloyl-[acyl-carrier protein] methyl ester esterase (EC 3.1.1.85). Genes: bioH (EES38_19920, A0A3N9TBA2)
  6-carboxyhexanoyl-[ACP] methyl ester + H2O = 6-carboxyhexanoyl-[ACP] + methanol + H(+) [RHEA:42700]
